L-arabinan degradation in Aspergillus campestris IBT 28561

Class: Glycan metabolism. Proteins placed by automatic annotation (unreviewed entries).

Other members. Genes: P168DRAFT_313095 (A0A2I1CSX7), P168DRAFT_243422 (A0A2I1CSZ9), P168DRAFT_55079 (A0A2I1CVV0), P168DRAFT_325569 (A0A2I1DA37), P168DRAFT_264070 (A0A2I1DB73), P168DRAFT_248650 (A0A2I1DC90), P168DRAFT_277901 (A0A2I1DEI7)
